Heme A biosynthesis in Candidatus Micropelagius thuwalensis

Class: Porphyrin-containing compound metabolism. Proteins placed by automatic annotation (unreviewed entries).

Sub-pathway: heme A from heme O
Step 1 of 1: heme a synthase (EC 1.17.99.9). Genes: ndk (RS24_00487, U2WVG1)
  Fe(II)-heme o + 2 A + H2O = Fe(II)-heme a + 2 AH2 [RHEA:63388]
